Phosphatidylethanolamine biosynthesis in Flavobacterium weaverense

Class: Phospholipid metabolism. Proteins placed by automatic annotation (unreviewed entries).

Sub-pathway: phosphatidylethanolamine from CDP-diacylglycerol
Step 2 of 2: phosphatidylserine decarboxylase (EC 4.1.1.65). Genes: psd (BC961_0662, A0A3M0AG98)
  a 1,2-diacyl-sn-glycero-3-phospho-L-serine + H(+) = a 1,2-diacyl-sn-glycero-3-phosphoethanolamine + CO2 [RHEA:20828]
